Folate biosynthesis - Streptococcus chenjunshii
KEGG pathway schj00790
Organism: Streptococcus chenjunshii (Prokaryotes > Bacteria > Bacilli > Streptococcus)
Projected from a reference pathway through KEGG orthologs, so not all of it need apply to this organism.
Only part of this genome's gene assignments is listed here.
Class: Metabolism > Metabolism of cofactors and vitamins

Tetrahydrofolate biosynthesis, GTP => THF (module M00126, partly present)
1. GTP => Formamidopyrimidine nucleoside triphosphate. GTP + H2O <=> Formamidopyrimidine nucleoside triphosphate (R00428, EC 3.5.4.16). Catalysed by GTP cyclohydrolase IA: folE (DDV21_006630).
2. Formamidopyrimidine nucleoside triphosphate => 2,5-Diaminopyrimidine nucleoside triphosphate. Formamidopyrimidine nucleoside triphosphate + H2O <=> 2,5-Diaminopyrimidine nucleoside triphosphate + Formate (R05046, EC 3.5.4.16). Catalysed by GTP cyclohydrolase IA: folE.
3. 2,5-Diaminopyrimidine nucleoside triphosphate <=> 2,5-Diamino-6-(5'-triphosphoryl-3',4'-trihydroxy-2'-oxopentyl)-amino-4-oxopyrimidine (R05048, EC 3.5.4.16). Catalysed by GTP cyclohydrolase IA: folE.
4. 2,5-Diamino-6-(5'-triphosphoryl-3',4'-trihydroxy-2'-oxopentyl)-amino-4-oxopyrimidine => 7,8-Dihydroneopterin 3'-triphosphate. 7,8-Dihydroneopterin 3'-triphosphate + H2O <=> 2,5-Diamino-6-(5'-triphosphoryl-3',4'-trihydroxy-2'-oxopentyl)-amino-4-oxopyrimidine (R04639, EC 3.5.4.16). Catalysed by GTP cyclohydrolase IA: folE.
5. 7,8-Dihydroneopterin 3'-triphosphate => Dihydroneopterin phosphate. Reaction R04638.
6. Dihydroneopterin phosphate => 7,8-Dihydroneopterin. Reaction R04621.
7. 7,8-Dihydroneopterin => 6-(Hydroxymethyl)-7,8-dihydropterin. 7,8-Dihydroneopterin <=> Glycolaldehyde + 6-(Hydroxymethyl)-7,8-dihydropterin (R03504, EC 4.1.2.25). Catalysed by 7,8-dihydroneopterin aldolase/epimerase/oxygenase: folB (DDV21_006620).
8. 6-(Hydroxymethyl)-7,8-dihydropterin => 6-Hydroxymethyl-7,8-dihydropterin diphosphate. ATP + 6-(Hydroxymethyl)-7,8-dihydropterin <=> AMP + 6-Hydroxymethyl-7,8-dihydropterin diphosphate (R03503, EC 2.7.6.3). Catalysed by 2-amino-4-hydroxy-6-hydroxymethyldihydropteridine diphosphokinase: folK (DDV21_006615).
9. From the product of step 7: 6-(Hydroxymethyl)-7,8-dihydropterin => Dihydropteroate. 6-(Hydroxymethyl)-7,8-dihydropterin + 4-Aminobenzoate <=> Dihydropteroate + H2O (R03066, EC 2.5.1.15). Catalysed by dihydropteroate synthase: folP (DDV21_006625).
10. From the product of step 8: 6-Hydroxymethyl-7,8-dihydropterin diphosphate => Dihydropteroate. 6-Hydroxymethyl-7,8-dihydropterin diphosphate + 4-Aminobenzoate <=> Diphosphate + Dihydropteroate (R03067, EC 2.5.1.15). Catalysed by dihydropteroate synthase: folP.
11. Dihydropteroate => Dihydrofolate. ATP + Dihydropteroate + L-Glutamate <=> ADP + Orthophosphate + Dihydrofolate (R02237, EC 6.3.2.12, 6.3.2.17). Catalysed by dihydrofolate synthase / folylpolyglutamate synthase: DDV21_006635, DDV21_007205.
12. Dihydrofolate <=> Tetrahydrofolate. Reaction R00936 or R00939.

Further reactions
* 7,8-Dihydroneopterin => 7,8-Dihydroxanthopterin. 7,8-Dihydroneopterin + Oxygen <=> 7,8-Dihydroxanthopterin + Formate + Glycolaldehyde (R11037, EC 1.13.11.81). Catalysed by 7,8-dihydroneopterin aldolase/epimerase/oxygenase: folB.
* 7,8-Dihydroneopterin <=> 7,8-Dihydromonapterin (R11073, EC 5.1.99.8). Catalysed by 7,8-dihydroneopterin aldolase/epimerase/oxygenase: folB.
* Tetrahydrofolate <=> THF-L-glutamate. ATP + Tetrahydrofolate + L-Glutamate <=> ADP + Orthophosphate + THF-L-glutamate (R00942, EC 6.3.2.17). Catalysed by dihydrofolate synthase / folylpolyglutamate synthase: DDV21_006635, DDV21_007205.
* THF-polyglutamate <=> THF-polyglutamate. ATP + THF-polyglutamate(n) + L-Glutamate <=> ADP + Orthophosphate + THF-polyglutamate(n+1) (R04241, EC 6.3.2.17). Catalysed by dihydrofolate synthase / folylpolyglutamate synthase: DDV21_006635, DDV21_007205.
